EMBL GEMs Azotobacter vinelandii CA: genome-scale metabolic model of Azotobacter vinelandii CA
Built automatically with CarveMe from the RefSeq genome (Machado et al. 2018, PMID 30192979).

The model has 1907 reactions, 1326 metabolites and 1120 genes. Metabolites by compartment: cytosol 906, periplasm 243, extracellular space 177.
The model file names no subsystems; reactions are grouped by the subsystem or pathway that their identifiers have in BiGG, VMH, KEGG or MetaCyc, so a group may be only a fragment of its pathway.

Subsystems (reactions, genes):
- Exchange and demand reactions: 179, 0
- Transport, Inner Membrane: 161, 99
- Glycerophospholipid metabolism: 148, 27
- Cofactor and Prosthetic Group Biosynthesis: 128, 130
- Cell Envelope Biosynthesis: 121, 54
- Alternate Carbon Metabolism: 107, 93
- Nucleotide Salvage Pathway: 99, 63
- Transport, Outer Membrane Porin: 99, 13
- Transport: 61, 65
- Membrane Lipid Metabolism: 49, 30
- Inorganic Ion Transport and Metabolism: 44, 42
- Transport, extracellular: 39, 25
- Lipopolysaccharide Biosynthesis / Recycling: 39, 25
- Arginine and proline metabolism: 36, 34
- Transport, Outer Membrane: 33, 12
- Oxidative Phosphorylation: 33, 67
- Murein Recycling: 27, 22
- PHAs Metabolism: 24, 3
- Reactions with no subsystem: 23, 23
- Purine and Pyrimidine Biosynthesis: 21, 21
- Valine, leucine, and isoleucine metabolism: 20, 17
- Glycolysis / Gluconeogenesis: 20, 26
- Tyrosine, Tryptophan, and Phenylalanine Metabolism: 20, 24
- Aromatic Compounds Degradation, B Ketoadipate pathway: 17, 15
- Aromatic Compounds Degradation, Toluene Pathway: 17, 10
- Methionine Metabolism: 17, 13
- Lysine metabolism: 16, 8
- Histidine metabolism: 16, 19
- Citric Acid Cycle: 14, 22
- Cysteine Metabolism: 12, 17
- Threonine and Lysine Metabolism: 12, 14
- Pentose phosphate pathway: 12, 15
- Murein Biosynthesis: 12, 8
- Pyruvate metabolism: 11, 17
- Folate Metabolism: 9, 11
- Glycine and Serine Metabolism: 9, 12
- Tyrosine metabolism: 8, 6
- Alanine and Aspartate Metabolism: 8, 13
- Carbohydrates and related molecules: 7, 3
- Nitrogen metabolism: 7, 8
- Phosphate and sulfur: 7, 1
- Methylglyoxal Metabolism: 6, 8
- Anaplerotic Reactions: 6, 7
- 4 hydroxyphenylacetate catabolism: 5, 4
- Vitamins and Cofactor Biosynthesis: 5, 3
- Valine, leucine and isoleucine degradation: 5, 2
- Putative Transporters: 5, 3
- Glutamate metabolism: 5, 8
- Sulfur metabolism: 4, 5
- Central Metabolism: 4, 9
- Galactose metabolism: 4, 1
- Glyoxylate Metabolism: 4, 4
- Glycolysis: 3, 4
- Aromatic Acid Breakdown: 3, 5
- Fatty Acid Degradation: 3, 4
- TCA cycle: 3, 3
- Amino Acid Metabolism: 3, 3
- Glycerolipid metabolism: 3, 5
- Other Amino Acid Metabolism: 3, 3
- Pyrimidine metabolism: 3, 2
- Folate biosynthesis: 3, 2
- Fatty acid activation: 3, 2
- Glyoxylate and dicarboxylate metabolism: 3, 5
- Amino acids and related molecules: 3, 2
- Fatty Acid Metabolism: 3, 1
- Propanoate metabolism: 2, 4
- Nucleotides and nucleic acids: 2, 2
- Redox Metabolism: 2, 2
- Alternate Carbon and Nitrogen source, Amines and Polyamines Metabolism: 2, 0
- Butanoate metabolism: 2, 3
- Purine metabolism: 2, 0
- Secondary transporters: 2, 0
- Riboflavin metabolism: 2, 4
- Glycine, serine, alanine, and threonine metabolism: 2, 2
- Glutathione metabolism: 2, 3
- Energy Metabolism: 2, 5
- Channel-type facilitator: 2, 6
- Biomass and maintenance functions: 2, 3
- Gluconeogenesis: 2, 3
- Respiration: 2, 2
- Pentose and glucuronate interconversions: 2, 2
- Benzoate degradation: 1, 3
- Aminosugars metabolism: 1, 0
- Lipids: 1, 2
- Nucleotide Metabolism: 1, 0
- Thiamine metabolism: 1, 0
- IMP Biosynthesis: 1, 2
- Ubiquinone Biosynthesis: 1, 1
- Transport, ABC system: 1, 0
- Phenylacetyl-CoA pathway: 1, 0
- Tetrahydrobiopterin: 1, 1
- Pyrimidine catabolism: 1, 1
- Iron uptake and metabolism: 1, 3
- Membrane bioenergetics: 1, 1
- Photosynthesis: 1, 0
- Membrane Metabolism: 1, 0
- Calvin cycle/Pentose phosphate pathway: 1, 1
- Terpenoid backbone biosynthesis: 1, 2
- Starch and sucrose metabolism: 1, 2
- Polyprenyl Metabolism: 1, 1
- Inositol phosphate metabolism: 1, 0
- Inositol Metabolism: 1, 1
- NAD Metabolism: 1, 1
- Nicotinate and nicotinamide metabolism: 1, 1
- Other: 1, 0
- Nitrite metabolism: 1, 1
- Phenylalanine metabolism: 1, 0
- Homogentisate Pathway: 1, 1
- ATP-driven transport: 1, 0
- Raffinose Metabolism: 1, 1
- Alternate Carbon source: 1, 1
- Nucleotides: 1, 2
- Fructose and mannose metabolism: 1, 2
- Glycine, serine and threonine metabolism: 1, 1
- Cofactor Metabolism: 1, 0
- Oxidoreduction of electron transfer metabolites: 1, 1
- SUCC transport: 1, 1
- Lipopolysaccharide biosynthesis: 1, 1
- Cofactor and Prosthetic Group Metabolism: 1, 2
- Tryptophan metabolism: 1, 2
- UREA CYCLE: 1, 7
- Aromatic Compound degradation: 1, 1

Biomass reaction Biomass reaction: 0.000215957 10-Formyltetrahydrofolate + 0.497466 L-Alanine + 0.000215957 S-Adenosyl-L-methionine + 0.286451 L-Arginine + 0.233442 L-Asparagine + 0.233442 L-Aspartate + 52.4155 ATP + 0.00504062 Calcium + 0.00504062 Chloride + 0.000557809 Coenzyme A + 9.68419e-05 Co2+ + 0.129292 CTP + 0.000686609 Cu2+ + 0.0886878 L-Cysteine + 0.0253397 DATP + 0.0261638 DCTP + 0.0261638 DGTP + 0.0253397 DTTP + 0.000215957 Flavin adenine dinucleotide oxidized + 0.00650293 Fe2+ + 0.00756142 Fe3+ + 0.254849 L-Glutamine + 0.254849 L-Glutamate + 0.59329 Glycine + 0.208303 GTP + 47.0666 H2O + 0.0917461 L-Histidine + 0.281354 L-Isoleucine + 0.189029 Potassium + 0.436303 L-Leucine + 0.332324 L-Lysine + 0.148832 L-Methionine + 0.00840103 Magnesium + 0.000215957 5,10-Methylenetetrahydrofolate + 0.000669178 Mn2+ + 9.68419e-05 Menaquinol 8 + 0.00177318 Nicotinamide adenine dinucleotide + 0.000432883 Nicotinamide adenine dinucleotide phosphate + 0.179414 L-Phenylalanine + 0.214074 L-Proline + 0.000215957 Pyridoxal 5'-phosphate + 0.000215957 Riboflavin + 0.208977 L-Serine + 0.004201 Sulfate + 0.000215957 5,6,7,8-Tetrahydrofolate + 0.000215957 Thiamine diphosphate + 0.245675 L-Threonine + 0.0550478 L-Tryptophan + 0.133541 L-Tyrosine + 0.0968419 Undecaprenyl-diphospho-N-acetylmuramoyl-(N-acetylglucosamine)-L-ala-D-glu-meso-2,6-diaminopimeloyl-D-ala-D-ala + 0.139553 UTP + 0.409798 L-Valine + 0.000330231 Zinc => 52.2462 ADP + 52.2462 H+ + 52.242 Phosphate + 0.749462 Diphosphate